EMBL GEMs Neokomagataea thailandica NBRC 106555: Tyrosine, Tryptophan, and Phenylalanine Metabolism
Organism: Neokomagataea thailandica NBRC 106555
21 reactions and 23 genes.
The model file names no subsystems; reactions are grouped by the subsystem or pathway that their identifiers have in BiGG, VMH, KEGG or MetaCyc, so a group may be only a fragment of its pathway.

1. 3-deoxy-D-arabino-heptulosonate 7-phosphate synthetase, EC 2.5.1.54
   D-Erythrose 4-phosphate + H2O + Phosphoenolpyruvate -> 2-Dehydro-3-deoxy-D-arabino-heptonate 7-phosphate + Phosphate  (cytosol)
   Genes: WP_068171684.1

2. 3-dehydroquinate synthase, EC 4.2.3.4
   2-Dehydro-3-deoxy-D-arabino-heptonate 7-phosphate -> 3-Dehydroquinate + Phosphate  (cytosol)
   Genes: WP_068169903.1

3. 3-dehydroquinate dehydratase, irreversible, EC 4.2.1.10
   3-Dehydroquinate -> 3-Dehydroshikimate + H2O  (cytosol)
   Genes: WP_068167798.1

4. Shikimate dehydrogenase, EC 1.1.1.282
   3-Dehydroshikimate + H+ + NADPH <-> NADP+ + Shikimate  (cytosol)
   Genes: WP_068171830.1 or WP_068172951.1

5. Shikimate kinase, EC 2.7.1.71
   ATP + Shikimate -> ADP + H+ + Shikimate 5-phosphate  (cytosol)

6. 3-phosphoshikimate 1-carboxyvinyltransferase, EC 2.5.1.19
   Phosphoenolpyruvate + Shikimate 5-phosphate <-> 5-O-(1-Carboxyvinyl)-3-phosphoshikimate + Phosphate  (cytosol)
   Genes: WP_084366947.1

7. Chorismate synthase, EC 4.2.3.5
   5-O-(1-Carboxyvinyl)-3-phosphoshikimate -> Chorismate + Phosphate  (cytosol)

8. Anthranilate synthase, EC 4.1.3.27
   Chorismate + L-Glutamine -> Anthranilate + L-Glutamate + H+ + Pyruvate  (cytosol)
   Genes: WP_068168694.1 or WP_068171045.1 or (WP_068168694.1 and WP_068172143.1)

9. Anthranilate phosphoribosyltransferase, EC 2.4.2.18
   Anthranilate + 5-Phospho-alpha-D-ribose 1-diphosphate -> Diphosphate + N-(5-Phospho-D-ribosyl)anthranilate  (cytosol)
   Genes: WP_068172139.1

10. Phosphoribosylanthranilate isomerase (irreversible), EC 5.3.1.24
   N-(5-Phospho-D-ribosyl)anthranilate -> 1-(2-Carboxyphenylamino)-1-deoxy-D-ribulose 5-phosphate  (cytosol)
   Genes: WP_068168479.1

11. Indole-3-glycerol-phosphate synthase, EC 4.1.1.48
   1-(2-Carboxyphenylamino)-1-deoxy-D-ribulose 5-phosphate + H+ -> C'-(3-Indolyl)-glycerol 3-phosphate + CO2 + H2O  (cytosol)
   Genes: WP_068172138.1

12. Tryptophan synthase (indoleglycerol phosphate), EC 4.2.1.20
   C'-(3-Indolyl)-glycerol 3-phosphate + L-Serine -> Glyceraldehyde 3-phosphate + H2O + L-Tryptophan  (cytosol)
   Genes: WP_068171014.1 and WP_068171016.1

13. Tryptophan synthase (indoleglycerol phosphate), EC 4.2.1.20
   C'-(3-Indolyl)-glycerol 3-phosphate -> Glyceraldehyde 3-phosphate + Indole  (cytosol)
   Genes: WP_068171014.1

14. Tryptophan synthase (indole), EC 4.2.1.20
   Indole + L-Serine -> H2O + L-Tryptophan  (cytosol)
   Genes: WP_068171016.1

15. Phenylalanine transaminase, EC 2.6.1.9
   2-Oxoglutarate + L-Phenylalanine <-> L-Glutamate + Phenylpyruvate  (cytosol)
   Genes: WP_068168433.1 or WP_068168762.1 or WP_068169097.1 or WP_068171272.1 or WP_068173646.1 or WP_084366914.1

16. Tyrosine transaminase, EC 2.6.1.1, 2.6.1.5, 2.6.1.57
   2-Oxoglutarate + L-Tyrosine <-> 3-(4-Hydroxyphenyl)pyruvate + L-Glutamate  (cytosol)
   Genes: WP_068168433.1 or WP_068168762.1 or WP_068169097.1 or WP_068171272.1 or WP_068173646.1 or WP_084366914.1

17. Indolepyruvate ferredoxin oxidoreductase (hydroxyphenylpyvurate)
   3-(4-Hydroxyphenyl)pyruvate + CoA + Ferredoxin (oxidized form 4:2) <-> CO2 + H+ + 4 Hydroxyphenylacetyl CoA C29H42N7O18P3S + Ferredoxin (reduced form 4:2)  (cytosol)

18. Indolepyruvate ferredoxin oxidoreductase (phenylpyvurate)
   CoA + Phenylpyruvate + Ferredoxin (oxidized form 4:2) <-> CO2 + H+ + Phenylacetyl-CoA + Ferredoxin (reduced form 4:2)  (cytosol)

19. Chorismate mutase, EC 5.4.99.5
   Chorismate -> Prephenate  (cytosol)
   Genes: WP_068170491.1

20. Prephenate dehydrogenase, EC 1.3.1.12
   NAD+ + Prephenate -> 3-(4-Hydroxyphenyl)pyruvate + CO2 + NADH  (cytosol)
   Genes: WP_068168521.1 or WP_068170491.1 or WP_084366947.1

21. Prephenate dehydratase, EC 4.2.1.91
   H+ + Prephenate -> CO2 + H2O + Phenylpyruvate  (cytosol)
   Genes: WP_068170759.1